Pathway: Lipopolysaccharide biosynthesis - Swingsia samuiensis
KEGG pathway ssam00540
Organism: Swingsia samuiensis (Prokaryotes > Bacteria > Alphaproteobacteria > Swingsia)
The steps and any description are KEGG's general ones. This genome's genes are matched to them by orthology.
Class: Metabolism > Glycan biosynthesis and metabolism

[KDO2-lipid A biosynthesis, Raetz pathway, LpxL-LpxM type (module M00060, partly present)]
1) UDP-N-acetyl-alpha-D-glucosamine => UDP-3-O-(3-hydroxytetradecanoyl)-N-acetylglucosamine. (3R)-3-Hydroxytetradecanoyl-[acyl-carrier protein] + UDP-N-acetyl-alpha-D-glucosamine <=> Acyl-carrier protein + UDP-3-O-(3-hydroxytetradecanoyl)-N-acetylglucosamine (R04567, EC 2.3.1.129). Catalysed by UDP-N-acetylglucosamine acyltransferase: lpxA (E3D00_08110).
2) UDP-3-O-(3-hydroxytetradecanoyl)-N-acetylglucosamine => UDP-3-O-(3-hydroxytetradecanoyl)-D-glucosamine. UDP-3-O-(3-hydroxytetradecanoyl)-N-acetylglucosamine + H2O <=> UDP-3-O-(3-hydroxytetradecanoyl)-D-glucosamine + Acetate (R04587, EC 3.5.1.108). Catalysed by UDP-3-O-[3-hydroxymyristoyl] N-acetylglucosamine deacetylase: E3D00_00850.
3) UDP-3-O-(3-hydroxytetradecanoyl)-D-glucosamine => UDP-2,3-bis(3-hydroxytetradecanoyl)glucosamine. UDP-3-O-(3-hydroxytetradecanoyl)-D-glucosamine + (3R)-3-Hydroxytetradecanoyl-[acyl-carrier protein] <=> UDP-2,3-bis(3-hydroxytetradecanoyl)glucosamine + Acyl-carrier protein (R04550, EC 2.3.1.191). Catalysed by UDP-3-O-[3-hydroxymyristoyl] glucosamine N-acyltransferase: lpxD (E3D00_08100).
4) UDP-2,3-bis(3-hydroxytetradecanoyl)glucosamine => Lipid X. UDP-2,3-bis(3-hydroxytetradecanoyl)glucosamine + H2O <=> UMP + Lipid X (R04549, EC 3.6.1.54). Catalysed by UDP-2,3-diacylglucosamine hydrolase: E3D00_08115.
5) UDP-2,3-bis(3-hydroxytetradecanoyl)glucosamine + Lipid X => Lipid A disaccharide. UDP-2,3-bis(3-hydroxytetradecanoyl)glucosamine + Lipid X <=> UDP + Lipid A disaccharide (R04606, EC 2.4.1.182). Catalysed by lipid-A-disaccharide synthase: E3D00_01445.
6) Lipid A disaccharide => 2,3,2'3'-Tetrakis(3-hydroxytetradecanoyl)-D-glucosaminyl-1,6-beta-D-glucosamine 1,4'-bisphosphate. ATP + Lipid A disaccharide <=> ADP + 2,3,2'3'-Tetrakis(3-hydroxytetradecanoyl)-D-glucosaminyl-1,6-beta-D-glucosamine 1,4'-bisphosphate (R04657, EC 2.7.1.130). Catalysed by tetraacyldisaccharide 4'-kinase: lpxK (E3D00_08835).
7) 2,3,2'3'-Tetrakis(3-hydroxytetradecanoyl)-D-glucosaminyl-1,6-beta-D-glucosamine 1,4'-bisphosphate => 3-Deoxy-D-manno-octulosonyl-lipid IV(A). 2,3,2'3'-Tetrakis(3-hydroxytetradecanoyl)-D-glucosaminyl-1,6-beta-D-glucosamine 1,4'-bisphosphate + CMP-3-deoxy-D-manno-octulosonate <=> 3-Deoxy-D-manno-octulosonyl-lipid IV(A) + CMP (R04658, EC 2.4.99.12). Catalysed by 3-deoxy-D-manno-octulosonic-acid transferase: E3D00_08840.
8) 3-Deoxy-D-manno-octulosonyl-lipid IV(A) => KDO2-lipid IVA. 3-Deoxy-D-manno-octulosonyl-lipid IV(A) + CMP-3-deoxy-D-manno-octulosonate <=> KDO2-lipid IVA + CMP (R05074, EC 2.4.99.13). Catalysed by 3-deoxy-D-manno-octulosonic-acid transferase: E3D00_08840.
9) KDO2-lipid IVA => Lauroyl-KDO2-lipid IV(A). Dodecanoyl-[acyl-carrier protein] + KDO2-lipid IVA <=> Lauroyl-KDO2-lipid IV(A) + Acyl-carrier protein (R05146, EC 2.3.1.241). Catalysed by Kdo2-lipid IVA lauroyltransferase/acyltransferase: E3D00_08830.
10) Lauroyl-KDO2-lipid IV(A) => KDO2-lipid A. Reaction R05075. No gene is listed for this step.

[Further reactions]
4'-Dephosphorylated 1-PEtN-KDO-lipid A => H. pylori KDO-lipid A. 4'-Dephosphorylated 1-PEtN-KDO-lipid A + H2O <=> H. pylori KDO-lipid A + (R)-3-(Tetradecanoyloxy)hexadecanoic acid (R12204, EC 3.1.1.-). Catalysed by lipid A 3-O-deacylase: E3D00_00290.
KDO2-lipid A => 3'-O-Deacylated KDO2-lipid A. KDO2-lipid A + H2O <=> 3'-O-Deacylated KDO2-lipid A + (R)-3-(Tetradecanoyloxy)tetradecanoic acid (R12196, EC 3.1.1.-). Catalysed by lipid A 3-O-deacylase: E3D00_00290.
D-Arabinose 5-phosphate => 3-Deoxy-D-manno-octulosonate 8-phosphate. 3-Deoxy-D-manno-octulosonate 8-phosphate + Orthophosphate <=> Phosphoenolpyruvate + D-Arabinose 5-phosphate + H2O (R03254, EC 2.5.1.55). Catalysed by 2-dehydro-3-deoxyphosphooctonate aldolase (KDO 8-P synthase): E3D00_09765.
3-Deoxy-D-manno-octulosonate => CMP-3-deoxy-D-manno-octulosonate. CTP + 3-Deoxy-D-manno-octulosonate <=> Diphosphate + CMP-3-deoxy-D-manno-octulosonate (R03351, EC 2.7.7.38). Catalysed by 3-deoxy-manno-octulosonate cytidylyltransferase (CMP-KDO synthetase): E3D00_00315.
D-glycero-beta-D-manno-Heptose 7-phosphate => D-glycero-beta-D-manno-Heptose 1,7-bisphosphate. ATP + D-glycero-beta-D-manno-Heptose 7-phosphate <=> ADP + D-glycero-beta-D-manno-Heptose 1,7-bisphosphate (R05646, EC 2.7.1.167). Catalysed by D-beta-D-heptose 7-phosphate kinase / D-beta-D-heptose 1-phosphate adenosyltransferase: rfaE1 (E3D00_01480).
D-glycero-beta-D-manno-Heptose 1,7-bisphosphate => D-glycero-beta-D-manno-Heptose 1-phosphate. D-glycero-beta-D-manno-Heptose 1,7-bisphosphate + H2O <=> D-glycero-beta-D-manno-Heptose 1-phosphate + Orthophosphate (R05647, EC 3.1.3.82). Catalysed by D-glycero-D-manno-heptose 1,7-bisphosphate phosphatase: E3D00_01485.
D-glycero-beta-D-manno-Heptose 1-phosphate => ADP-D-glycero-beta-D-manno-heptose. ATP + D-glycero-beta-D-manno-Heptose 1-phosphate <=> Diphosphate + ADP-D-glycero-beta-D-manno-heptose (R05644, EC 2.7.7.70). Catalysed by D-beta-D-heptose 7-phosphate kinase / D-beta-D-heptose 1-phosphate adenosyltransferase: rfaE1.
ADP-D-glycero-beta-D-manno-heptose <=> ADP-L-glycero-beta-D-manno-heptose (R05176, EC 5.1.3.20). Catalysed by ADP-L-glycero-D-manno-heptose 6-epimerase: rfaD (E3D00_04805).
D-glycero-alpha-D-manno-Heptose 1,7-bisphosphate => D-glycero-alpha-D-manno-Heptose 1-phosphate. D-glycero-alpha-D-manno-Heptose 1,7-bisphosphate + H2O <=> D-glycero-alpha-D-manno-Heptose 1-phosphate + Orthophosphate (R09771, EC 3.1.3.83). Catalysed by D-glycero-D-manno-heptose 1,7-bisphosphate phosphatase: E3D00_01485.
Octadecanoyl-[acyl-carrier protein] + H. pylori KDO2-lipid IVA <=> Stearoyl-KDO2-lipid IVA + Acyl-carrier protein (R12193, EC 2.3.1.-). Catalysed by Kdo2-lipid IVA lauroyltransferase/acyltransferase: E3D00_08830.
D-Arabinose 5-phosphate <=> D-Ribulose 5-phosphate (R01530, EC 5.3.1.13). Catalysed by arabinose-5-phosphate isomerase: E3D00_08225.
3-Deoxy-D-manno-octulosonyl-lipid IV(A) + CMP-3-deoxy-D-manno-octulosonate <=> Di[3-deoxy-D-manno-octulosonyl]-lipid IV(A) + CMP (R06285, EC 2.4.99.13). Catalysed by 3-deoxy-D-manno-octulosonic-acid transferase: E3D00_08840.
